Cysteine biosynthesis in Bacillus cereus ATCC 14579

Genome GCF_000007825.1 (Bacilli); 7 of 8 orthologous groups present.

- MET3, Sulfate adenylyltransferase small subunit (COG2046; EC 2.7.7.4): BC_RS07060 (WP_000029491.1, 378 aa)
  sulfate + ATP + H(+) = adenosine 5'-phosphosulfate + diphosphate
- CysC, Adenylylsulfate kinase (COG0529; EC 2.7.1.25): BC_RS07065 (WP_000380506.1, 197 aa)
  adenosine 5'-phosphosulfate + ATP = 3'-phosphoadenylyl sulfate + ADP + H(+)
- CysH, Phosphoadenylyl sulfate (PAPS) reductase (COG0175; EC 1.8.4.8): BC_RS07055 (WP_000959022.1, 234 aa)
  [thioredoxin]-disulfide + sulfite + adenosine 3',5'-bisphosphate + 2 H(+) = [thioredoxin]-dithiol + 3'-phosphoadenylyl sulfate
- CysJ, Sulfite reductase alpha subunit (flavoprotein) (COG0369; EC 1.8.1.2): BC_RS16050 (WP_000412767.1, 1065 aa)
  hydrogen sulfide + 3 NADP(+) + 3 H2O = sulfite + 3 NADPH + 4 H(+)
- CysI, Sulfite reductase beta subunit (hemoprotein) (COG0155; EC 1.8.1.2): BC_RS07070 (WP_000119621.1, 540 aa)
  hydrogen sulfide + 3 NADP(+) + 3 H2O = sulfite + 3 NADPH + 4 H(+)
- CysE, Serine acetyltransferase (COG1045; EC 2.3.1.30): BC_RS00560 (WP_000476494.1, 221 aa)
  L-serine + acetyl-CoA = O-acetyl-L-serine + CoA
- CysK, Cysteine synthase (COG0031; EC 2.5.1.47): BC_RS00385 (WP_001261712.1, 307 aa), BC_RS08790 (WP_000762273.1, 305 aa), BC_RS21825 (WP_001103874.1, 307 aa)
  O-acetyl-L-serine + hydrogen sulfide = L-cysteine + acetate
Not found in this genome: CysN (COG2895)
